Histidine metabolism - Saccharophagus degradans
KEGG pathway sde00340
Organism: Saccharophagus degradans (Prokaryotes > Bacteria > other Gammaproteobacteria > Saccharophagus)
The steps and any description are KEGG's general ones. This genome's genes are matched to them by orthology.
Class: Metabolism > Amino acid metabolism

## Histidine biosynthesis, PRPP => histidine (module M00026, complete in this genome)
1. 5-Phospho-alpha-D-ribose 1-diphosphate <=> 1-(5-Phospho-D-ribosyl)-ATP. 1-(5-Phospho-D-ribosyl)-ATP + Diphosphate <=> ATP + 5-Phospho-alpha-D-ribose 1-diphosphate (R01071, EC 2.4.2.17). Catalysed by ATP phosphoribosyltransferase: Sde_3169; ATP phosphoribosyltransferase regulatory subunit: Sde_2662.
2. 1-(5-Phospho-D-ribosyl)-ATP => Phosphoribosyl-AMP. 1-(5-Phospho-D-ribosyl)-ATP + H2O <=> Phosphoribosyl-AMP + Diphosphate (R04035, EC 3.6.1.31). Catalysed by phosphoribosyl-ATP pyrophosphohydrolase: Sde_3223.
3. Phosphoribosyl-AMP => 5-(5-Phospho-D-ribosylaminoformimino)-1-(5-phosphoribosyl)-imidazole-4-carboxamide. Phosphoribosyl-AMP + H2O <=> 5-(5-Phospho-D-ribosylaminoformimino)-1-(5-phosphoribosyl)-imidazole-4-carboxamide (R04037, EC 3.5.4.19). Catalysed by phosphoribosyl-AMP cyclohydrolase: Sde_3222.
4. 5-(5-Phospho-D-ribosylaminoformimino)-1-(5-phosphoribosyl)-imidazole-4-carboxamide <=> N-(5'-Phospho-D-1'-ribulosylformimino)-5-amino-1-(5''-phospho-D-ribosyl)-4-imidazolecarboxamide (R04640, EC 5.3.1.16). Catalysed by phosphoribosylformimino-5-aminoimidazole carboxamide ribotide isomerase: Sde_0489.
5. N-(5'-Phospho-D-1'-ribulosylformimino)-5-amino-1-(5''-phospho-D-ribosyl)-4-imidazolecarboxamide => D-erythro-1-(Imidazol-4-yl)glycerol 3-phosphate. N-(5'-Phospho-D-1'-ribulosylformimino)-5-amino-1-(5''-phospho-D-ribosyl)-4-imidazolecarboxamide + L-Glutamine <=> D-erythro-1-(Imidazol-4-yl)glycerol 3-phosphate + 1-(5'-Phosphoribosyl)-5-amino-4-imidazolecarboxamide + L-Glutamate (R04558, EC 4.3.2.10). Catalysed by imidazole glycerol-phosphate synthase subunit HisF: Sde_0490; imidazole glycerol-phosphate synthase subunit HisH: Sde_0488.
6. D-erythro-1-(Imidazol-4-yl)glycerol 3-phosphate => 3-(Imidazol-4-yl)-2-oxopropyl phosphate. D-erythro-1-(Imidazol-4-yl)glycerol 3-phosphate <=> 3-(Imidazol-4-yl)-2-oxopropyl phosphate + H2O (R03457, EC 4.2.1.19). Catalysed by imidazoleglycerol-phosphate dehydratase: Sde_0487.
7. 3-(Imidazol-4-yl)-2-oxopropyl phosphate <=> L-Histidinol phosphate. L-Histidinol phosphate + 2-Oxoglutarate <=> 3-(Imidazol-4-yl)-2-oxopropyl phosphate + L-Glutamate (R03243, EC 2.6.1.9). Catalysed by histidinol-phosphate aminotransferase: Sde_1012.
8. L-Histidinol phosphate => L-Histidinol. Reaction R03013. No gene is listed for this step.
9. L-Histidinol => L-Histidinal. L-Histidinol + NAD+ <=> L-Histidinal + NADH + H+ (R03012, EC 1.1.1.23). Catalysed by histidinol dehydrogenase: Sde_3168.
10. L-Histidinal => L-Histidine. L-Histidinal + H2O + NAD+ <=> L-Histidine + NADH + H+ (R01163, EC 1.1.1.23). Catalysed by histidinol dehydrogenase: Sde_3168.

## Further reactions
L-Histidine => Hercynine. L-Histidine + 3 S-Adenosyl-L-methionine + H+ <=> Hercynine + 3 S-Adenosyl-L-homocysteine (R01169, EC 2.1.1.44). Catalysed by L-histidine Nalpha-methyltransferase: Sde_3536.

## Modules complete in this genome
Histidine biosynthesis, PRPP => histidine (M00026)
